EMBL GEMs Carnobacterium divergens DSM 20623 66: Butanoate metabolism
Organism: Carnobacterium divergens DSM 20623 66
5 reactions and 3 genes.
The model file names no subsystems; reactions are grouped by the subsystem or pathway that their identifiers have in BiGG, VMH, KEGG or MetaCyc, so a group may be only a fragment of its pathway.

1. Acetoin dehydrogenase (ACTD), EC 1.1.1.303
   Nicotinamide adenine dinucleotide + R Acetoin → H+ + Nicotinamide adenine dinucleotide - reduced + Diacetyl  (cytosol)
   Genes: DY202_RS00760 [WP_034572352_1]

2. Acetoin dehydrogenase (ACTDa)
   Nicotinamide adenine dinucleotide phosphate + R Acetoin → H+ + Nicotinamide adenine dinucleotide phosphate - reduced + Diacetyl  (cytosol)
   Genes: DY202_RS00760 [WP_034572352_1]

3. Butyrate kinase (BUTKr), EC 2.7.2.7
   ATP + Butyrate (n-C4:0) → ADP + Butanoyl phosphate  (cytosol)

4. Phosphate butyryltransferase (PBUTT), EC 2.3.1.19
   Butanoyl-CoA + Phosphate ⇌ Coenzyme A + Butanoyl phosphate  (cytosol)
   Genes: pta [WP_034568221_1]

5. HCO3 equilibration reaction (HCO3E), EC 4.2.1.1
   CO2 + H2O ⇌ H+ + Bicarbonate  (cytosol)
   Genes: DY202_RS06360 [WP_034569709_1] (can also be spontaneous)